MapMan bin: RNA biosynthesis > RNA polymerase III-dependent transcription > TFIIIf transcription factor heterodimer > large subunit
Species: Acer truncatum
Database: MapMan bin assignment (PLAZA 5.0)
Identifier: 15.4.6.2
Parent bin: RNA biosynthesis > RNA polymerase III-dependent transcription > TFIIIf transcription factor heterodimer

Genes assigned to this bin (2):
- Atru.chr1.820
- Atru.chr7.1691
